# Vancomycin resistance - Moritella marina
KEGG pathway mmaa01502
Organism: Moritella marina (Prokaryotes > Bacteria > other Gammaproteobacteria > Moritella)
The steps and any description are KEGG's general ones. This genome's genes are matched to them by orthology.
Only part of this genome's gene assignments is listed here.
Class: Human Diseases > Drug resistance: antimicrobial

## Genes
- mraY (FR932_19205): phospho-N-acetylmuramoyl-pentapeptide-transferase [K01000; EC 2.7.8.13]
- alr (FR932_19885): alanine racemase [K01775; EC 5.1.1.1]
- FR932_19230: D-alanine--D-alanine ligase [K01921; EC 6.3.2.4]
- murF (FR932_19200): UDP-N-acetylmuramoyl-tripeptide--D-alanyl-D-alanine ligase [K01929; EC 6.3.2.10]
- murG (FR932_19220): undecaprenyldiphospho-muramoylpentapeptide beta-N-acetylglucosaminyltransferase [K02563; EC 2.4.1.227]
